Organism: Panicum hallii
Source: MapMan bin assignment (PLAZA 5.0)

Genes assigned to this bin (12):
Pahal.1G151600, Pahal.2G012400, Pahal.2G066100, Pahal.2G066200, Pahal.2G066300, Pahal.3G172800, Pahal.3G462500, Pahal.4G120200, Pahal.5G224100, Pahal.5G518100, Pahal.8G262300, Pahal.9G187800

MapMan bin: Multi-process regulation > UPR (Unfolded Protein Response) signalling > IRE1-bZIP60 pathway > regulatory mediator (SVB)
Identifier: 27.11.1.3
Parent bin: Multi-process regulation > UPR (Unfolded Protein Response) signalling > IRE1-bZIP60 pathway
